Organism: Lupinus albus
Source: MapMan bin assignment (PLAZA 5.0)

Genes assigned to this bin (4):
Lalb_Chr18g0050551, Lalb_Chr04g0247641, Lalb_Chr04g0247401, Lalb_Chr18g0056571

MapMan bin: Photosynthesis > calvin cycle > ribulose-1,5-bisphosphat carboxylase/oxygenase (RuBisCo) activity > RuBisCo assembly > assembly factor (RbcX)
Identifier: 1.2.1.2.4
Parent bin: Photosynthesis > calvin cycle > ribulose-1,5-bisphosphat carboxylase/oxygenase (RuBisCo) activity > RuBisCo assembly
